ecModel_batch (Yeast-Species-GEMs, ec_Eremothecium_sinecaudum_GEM): 2-Oxocarboxylic acid metabolism
Organism: Eremothecium sinecaudum
81 reactions and 32 genes.

- 2-oxoglutarate + acetyl-CoA + H2O -> CoA + H+ + homocitrate in the nucleus. homocitrate synthase (EC 2.3.3.14), encoded by LYS21 [A0A0X8HRH2_9SACH] or LYS20 [YDL182W].
- isocitrate + NADP(+) -> 2-oxoglutarate + CO2 + NADPH in the peroxisome. isocitrate dehydrogenase (NADP+), peroxisomal (EC 1.1.1.42), encoded by IDP3 [YNL009W].
- 2-oxoglutarate [peroxisome] + L-aspartate [peroxisome] + 8.6266e-07 prot_A0A0X8HUJ6 [cytoplasm] -> L-glutamate [peroxisome] + oxaloacetate [peroxisome]. aspartate transaminase (No1), encoded by AAT2 [A0A0X8HUJ6_9SACH].
- 3-(4-hydroxyphenyl)pyruvate [peroxisome] + L-glutamate [peroxisome] + 4.1459e-07 prot_A0A0X8HUJ6 [cytoplasm] -> 2-oxoglutarate [peroxisome] + L-tyrosine [peroxisome]. tyrosine transaminase (No1), encoded by AAT2 [A0A0X8HUJ6_9SACH].
- 2-oxoglutarate [peroxisome] + erythro-4-hydroxy-L-glutamic acid [peroxisome] + 8.6266e-07 prot_A0A0X8HUJ6 [cytoplasm] -> 4-hydroxy-2-oxoglutarate [peroxisome] + L-glutamate [peroxisome]. L-erythro-4-hydroxyglutamate:2-oxoglutarate aminotransferase (No1), encoded by AAT2 [A0A0X8HUJ6_9SACH].
- L-glutamate [peroxisome] + oxaloacetate [peroxisome] + 4.8393e-07 prot_A0A0X8HUJ6 [cytoplasm] -> 2-oxoglutarate [peroxisome] + L-aspartate [peroxisome]. aspartate transaminase (reversible) (No1), encoded by AAT2 [A0A0X8HUJ6_9SACH].
- acetyl-CoA + H2O + oxaloacetate -> citrate + CoA + H+ in the peroxisome. citrate synthase, peroxisomal (EC 2.3.3.16), encoded by CIT2 [YCR005C].
- (2S)-2-isopropyl-3-oxosuccinate [mitochondrion] + H+ [mitochondrion] + 2.2474e-07 prot_A0A0X8HUY9 [cytoplasm] -> 4-methyl-2-oxopentanoate [mitochondrion] + CO2 [mitochondrion]. 2-oxo-4-methyl-3-carboxypentanoate decarboxylation (No1), encoded by BAT1 [A0A0X8HUY9_9SACH].
- 4-methyl-2-oxopentanoate [mitochondrion] + L-glutamate [mitochondrion] + 2.584e-07 prot_A0A0X8HUY9 [cytoplasm] -> 2-oxoglutarate [mitochondrion] + L-leucine [mitochondrion]. leucine transaminase (reversible) (No1), encoded by BAT1 [A0A0X8HUY9_9SACH].
- 2-oxoglutarate + L-alanine -> L-glutamate + pyruvate in the mitochondrion. L-alanine transaminase (EC 2.6.1.2), encoded by AW171_hschr2447 [A0A120K115_9SACH].
- L-glutamate + oxaloacetate -> 2-oxoglutarate + L-aspartate in the mitochondrion. aspartate transaminase (EC 2.6.1.1), encoded by AAT1 [A0A125RDX8_9SACH].
- 2-oxoglutarate + erythro-4-hydroxy-L-glutamic acid -> 4-hydroxy-2-oxoglutarate + L-glutamate in the mitochondrion. L-erythro-4-hydroxyglutamate:2-oxoglutarate aminotransferase (EC 2.6.1.1), encoded by AAT1 [A0A125RDX8_9SACH].
- L-glutamate + pyruvate -> 2-oxoglutarate + L-alanine in the mitochondrion. L-alanine transaminase (reversible) (EC 2.6.1.2), encoded by AW171_hschr2447 [A0A120K115_9SACH].
- 2-oxoglutarate + acetyl-CoA + H2O -> CoA + H+ + homocitrate in the mitochondrion. homocitrate synthase (EC 2.3.3.14), encoded by LYS21 [A0A0X8HRH2_9SACH] or LYS20 [YDL182W].
- homocitrate [mitochondrion] + 0.00011111 prot_A0A0X8HT56 [cytoplasm] -> but-1-ene-1,2,4-tricarboxylic acid [mitochondrion] + H2O [mitochondrion]. 2-methylcitrate dehydratase (No1), encoded by LYS4 [A0A0X8HT56_9SACH].
- but-1-ene-1,2,4-tricarboxylic acid + H2O -> pmet_r_0542 in the mitochondrion. homoacontinate hydratase (arm), encoded by ACO2 [A0A109UYG4_9SACH] or LYS4 [A0A0X8HT56_9SACH].
- pmet_r_0542 [mitochondrion] + 0.00037037 prot_A0A109UYG4 [cytoplasm] -> homoisocitrate [mitochondrion]. homoacontinate hydratase (No1), encoded by ACO2 [A0A109UYG4_9SACH].
- homoisocitrate + NAD -> 2-oxoadipic acid + CO2 + H+ + NADH in the mitochondrion. homoisocitrate dehydrogenase (EC 1.1.1.87), encoded by LYS12 [A0A0X8HSA5_9SACH].
- homoisocitrate -> pmet_r_0542_REV in the mitochondrion. homoacontinate hydratase (reversible) (arm), encoded by ACO2 [A0A109UYG4_9SACH] or LYS4 [A0A0X8HT56_9SACH].
- 1.382e-10 prot_A0A109UYG4 [cytoplasm] + pmet_r_0542_REV [mitochondrion] -> but-1-ene-1,2,4-tricarboxylic acid [mitochondrion] + H2O [mitochondrion]. homoacontinate hydratase (reversible) (No1), encoded by ACO2 [A0A109UYG4_9SACH].
- but-1-ene-1,2,4-tricarboxylic acid [mitochondrion] + H2O [mitochondrion] + 0.00011111 prot_A0A0X8HT56 [cytoplasm] -> homocitrate [mitochondrion]. 2-methylcitrate dehydratase (reversible) (No1), encoded by LYS4 [A0A0X8HT56_9SACH].
- 0.00011111 prot_A0A0X8HT56 [cytoplasm] + pmet_r_0542_REV [mitochondrion] -> but-1-ene-1,2,4-tricarboxylic acid [mitochondrion] + H2O [mitochondrion]. homoacontinate hydratase (reversible) (No2), encoded by LYS4 [A0A0X8HT56_9SACH].
- 0.00011111 prot_A0A0X8HT56 [cytoplasm] + pmet_r_0542 [mitochondrion] -> homoisocitrate [mitochondrion]. homoacontinate hydratase (No2), encoded by LYS4 [A0A0X8HT56_9SACH].
- 2-oxoglutarate [mitochondrion] + L-isoleucine [mitochondrion] + 2.584e-07 prot_A0A0X8HUY9 [cytoplasm] -> (S)-3-methyl-2-oxopentanoate [mitochondrion] + L-glutamate [mitochondrion]. isoleucine transaminase (No1), encoded by BAT1 [A0A0X8HUY9_9SACH].
- (S)-3-methyl-2-oxopentanoate [mitochondrion] + L-glutamate [mitochondrion] + 2.584e-07 prot_A0A0X8HUY9 [cytoplasm] -> 2-oxoglutarate [mitochondrion] + L-isoleucine [mitochondrion]. isoleucine transaminase (reversible) (No1), encoded by BAT1 [A0A0X8HUY9_9SACH].
- 2-oxoglutarate [mitochondrion] + L-leucine [mitochondrion] + 3.0933e-07 prot_A0A0X8HUY9 [cytoplasm] -> 4-methyl-2-oxopentanoate [mitochondrion] + L-glutamate [mitochondrion]. leucine transaminase (No1), encoded by BAT1 [A0A0X8HUY9_9SACH].
- acetyl-CoA [mitochondrion] + L-glutamate [mitochondrion] + 0.0012626 prot_A0A109UY42 [cytoplasm] -> CoA [mitochondrion] + H+ [mitochondrion] + N-acetyl-L-glutamate [mitochondrion]. N-acteylglutamate synthase (No1), encoded by ARG2 [A0A109UY42_9SACH].
- ATP + N-acetyl-L-glutamate -> ADP + N-acetyl-L-gamma-glutamyl phosphate in the mitochondrion. acetylglutamate kinase (EC 1.2.1.38, 2.7.2.8), encoded by ARG5,6 [A0A0X8HR90_9SACH].
- H+ + N-acetyl-L-gamma-glutamyl phosphate + NADPH -> 2-acetamido-5-oxopentanoate + NADP(+) + phosphate in the mitochondrion. N-acetyl-g-glutamyl-phosphate reductase (EC 1.2.1.38, 2.7.2.8), encoded by ARG5,6 [A0A0X8HR90_9SACH].
- isocitrate [mitochondrion] + NADP(+) [mitochondrion] + 4.7646e-06 prot_A0A0X8HRE4 [cytoplasm] -> 2-oxoglutarate [mitochondrion] + CO2 [mitochondrion] + NADPH [mitochondrion]. isocitrate dehydrogenase (No1), encoded by IDP1 [A0A0X8HRE4_9SACH].
- 2-oxoglutarate [mitochondrion] + L-valine [mitochondrion] + 2.2474e-07 prot_A0A0X8HUY9 [cytoplasm] -> 3-methyl-2-oxobutanoate [mitochondrion] + L-glutamate [mitochondrion]. valine transaminase, mitochondiral (No1), encoded by BAT1 [A0A0X8HUY9_9SACH].
- 3-methyl-2-oxobutanoate + acetyl-CoA + H2O -> 2-isopropylmalate + CoA + H+ in the mitochondrion. 2-isopropylmalate synthase (EC 2.3.3.13), encoded by LEU4 [A0A120K1U0_9SACH].
- 3-methyl-2-oxobutanoate [mitochondrion] + L-glutamate [mitochondrion] + 2.584e-07 prot_A0A0X8HUY9 [cytoplasm] -> 2-oxoglutarate [mitochondrion] + L-valine [mitochondrion]. valine transaminase, mitochondiral (reversible) (No1), encoded by BAT1 [A0A0X8HUY9_9SACH].
- CoA [mitochondrion] + H+ [mitochondrion] + N-acetyl-L-glutamate [mitochondrion] + 0.00035613 prot_A0A109UY42 [cytoplasm] -> acetyl-CoA [mitochondrion] + L-glutamate [mitochondrion]. N-acteylglutamate synthase (reversible) (No1), encoded by ARG2 [A0A109UY42_9SACH].
- acetyl-CoA + H2O + oxaloacetate -> citrate + CoA + H+ in the mitochondrion. citrate synthase (EC 2.3.3.1), encoded by CIT1 [A0A120K2L6_9SACH].
- citrate -> cis-aconitate + H2O in the mitochondrion. citrate to cis-aconitate(3-) (EC 4.2.1.3), encoded by ACO1 [YLR304C].
- cis-aconitate + H2O -> isocitrate in the mitochondrion. cis-aconitate(3-) to isocitrate (EC 4.2.1.3), encoded by ACO1 [YLR304C].
- isocitrate + NAD -> 2-oxoglutarate + CO2 + NADH in the mitochondrion. isocitrate dehydrogenase (NAD+) (EC 1.1.1.41), encoded by IDH1 [A0A109UZ47_9SACH] and IDH2 [A0A109V0J8_9SACH].
- isocitrate -> cis-aconitate + H2O in the mitochondrion. cis-aconitate(3-) to isocitrate (reversible) (EC 4.2.1.3), encoded by ACO1 [YLR304C].
- cis-aconitate + H2O -> citrate in the mitochondrion. citrate to cis-aconitate(3-) (reversible) (EC 4.2.1.3), encoded by ACO1 [YLR304C].
- 2-oxobutanoate + H+ + pyruvate -> (S)-2-acetyl-2-hydroxybutanoate + CO2 in the mitochondrion. 2-aceto-2-hydroxybutanoate synthase (EC 2.2.1.6), encoded by (ILV6 [A0A0X8HRC3_9SACH] and ILV2 [A0A109V045_9SACH]) or ILV2 [A0A109V045_9SACH].
- (S)-2-acetyl-2-hydroxybutanoate [mitochondrion] + H+ [mitochondrion] + NADPH [mitochondrion] + 0.00028345 prot_A0A109UZP0 [cytoplasm] -> (2R,3R)-2,3-dihydroxy-3-methylpentanoate [mitochondrion] + NADP(+) [mitochondrion]. ketol-acid reductoisomerase (2-aceto-2-hydroxybutanoate) (No1), encoded by ILV5 [A0A109UZP0_9SACH].
- (2R,3R)-2,3-dihydroxy-3-methylpentanoate -> (S)-3-methyl-2-oxopentanoate + H2O in the mitochondrion. dihydroxy-acid dehydratase (2,3-dihydroxy-3-methylpentanoate) (EC 4.2.1.9), encoded by ILV3 [A0A120K0U6_9SACH].
- H+ + 2 pyruvate -> 2-acetyllactic acid + CO2 in the mitochondrion. acetolactate synthase (EC 2.2.1.6), encoded by (ILV6 [A0A0X8HRC3_9SACH] and ILV2 [A0A109V045_9SACH]) or ILV2 [A0A109V045_9SACH].
- 2-acetyllactic acid [mitochondrion] + H+ [mitochondrion] + NADPH [mitochondrion] + 0.00028345 prot_A0A109UZP0 [cytoplasm] -> (R)-2,3-dihydroxy-3-methylbutanoate [mitochondrion] + NADP(+) [mitochondrion]. acetohydroxy acid isomeroreductase (No1), encoded by ILV5 [A0A109UZP0_9SACH].
- (R)-2,3-dihydroxy-3-methylbutanoate -> 3-methyl-2-oxobutanoate + H2O in the mitochondrion. dihydroxy-acid dehydratase (2,3-dihydroxy-3-methylbutanoate) (EC 4.2.1.9), encoded by ILV3 [A0A120K0U6_9SACH].
- 2-oxoadipic acid + L-glutamate -> 2-oxoglutarate + L-2-aminoadipate in the cytoplasm. 2-aminoadipate transaminase (EC 2.6.1.39, 2.6.1.57, 2.6.1.7), encoded by ARO8 [A0A0X8HUV6_9SACH] or BNA3 [A0A109UXD9_9SACH].
- 2-oxoglutarate + L-isoleucine -> (S)-3-methyl-2-oxopentanoate + L-glutamate in the cytoplasm. isoleucine transaminase (EC 2.6.1.42), encoded by BAT2 [YJR148W].
- (S)-3-methyl-2-oxopentanoate + L-glutamate -> 2-oxoglutarate + L-isoleucine in the cytoplasm. isoleucine transaminase (reversible) (EC 2.6.1.42), encoded by BAT2 [YJR148W].
- 2-oxoglutarate + L-leucine -> 4-methyl-2-oxopentanoate + L-glutamate in the cytoplasm. leucine transaminase (EC 2.6.1.42), encoded by BAT2 [YJR148W].
- 4-methyl-2-oxopentanoate + L-glutamate -> 2-oxoglutarate + L-leucine in the cytoplasm. leucine transaminase (reversible) (EC 2.6.1.42), encoded by BAT2 [YJR148W].
- 2-oxoglutarate + L-phenylalanine -> keto-phenylpyruvate + L-glutamate in the cytoplasm. phenylalanine transaminase (EC 2.6.1.39, 2.6.1.57), encoded by ARO8 [A0A0X8HUV6_9SACH].
- keto-phenylpyruvate + L-glutamate -> 2-oxoglutarate + L-phenylalanine in the cytoplasm. phenylalanine transaminase (reversible) (EC 2.6.1.39, 2.6.1.57), encoded by ARO8 [A0A0X8HUV6_9SACH].
- 2-oxoglutarate + L-tryptophan -> indole-3-pyruvate + L-glutamate in the cytoplasm. tryptophan transaminase (EC 2.6.1.39, 2.6.1.57), encoded by ARO8 [A0A0X8HUV6_9SACH].
- 3-(4-hydroxyphenyl)pyruvate + L-glutamate -> 2-oxoglutarate + L-tyrosine in the cytoplasm. tyrosine transaminase (EC 2.6.1.39, 2.6.1.57), encoded by ARO8 [A0A0X8HUV6_9SACH].
- 2-oxoglutarate + L-valine -> 3-methyl-2-oxobutanoate + L-glutamate in the cytoplasm. valine transaminase (EC 2.6.1.42), encoded by BAT2 [YJR148W].
- 3-methyl-2-oxobutanoate + acetyl-CoA + H2O -> 2-isopropylmalate + CoA + H+ in the cytoplasm. 2-isopropylmalate synthase (EC 2.3.3.13), encoded by LEU4 [A0A120K1U0_9SACH] or LEU9 [YOR108W].
- 2-isopropylmalate + 2.9965e-05 prot_A0A0X8HVM0 -> 2-isopropylmaleic acid + H2O in the cytoplasm. 2-isopropylmalate hydratase (reversible) (No1), encoded by LEU1 [A0A0X8HVM0_9SACH].
- 2-isopropylmaleic acid + H2O + 2.9965e-05 prot_A0A0X8HVM0 -> 2-isopropylmalate in the cytoplasm. 2-isopropylmalate hydratase (No1), encoded by LEU1 [A0A0X8HVM0_9SACH].
- 2-isopropylmaleic acid + H2O + 2.9965e-05 prot_A0A0X8HVM0 -> (2R,3S)-3-isopropylmalate in the cytoplasm. 3-isopropylmalate dehydratase (reversible) (No1), encoded by LEU1 [A0A0X8HVM0_9SACH].
- (2R,3S)-3-isopropylmalate + NAD -> (2S)-2-isopropyl-3-oxosuccinate + H+ + NADH in the cytoplasm. 3-isopropylmalate dehydrogenase (EC 1.1.1.85), encoded by LEU2 [A0A109UYH1_9SACH].
- (2S)-2-isopropyl-3-oxosuccinate + H+ -> 4-methyl-2-oxopentanoate + CO2 in the cytoplasm. 2-oxo-4-methyl-3-carboxypentanoate decarboxylation (EC 2.6.1.42), encoded by BAT2 [YJR148W].
- (2R,3S)-3-isopropylmalate + 2.9965e-05 prot_A0A0X8HVM0 -> 2-isopropylmaleic acid + H2O in the cytoplasm. 3-isopropylmalate dehydratase (No1), encoded by LEU1 [A0A0X8HVM0_9SACH].
- 3-methyl-2-oxobutanoate + L-glutamate -> 2-oxoglutarate + L-valine in the cytoplasm. valine transaminase (reversible) (EC 2.6.1.42), encoded by BAT2 [YJR148W].
- 2-oxoglutarate + L-2-aminoadipate -> 2-oxoadipic acid + L-glutamate in the cytoplasm. 2-aminoadipate transaminase (reversible) (EC 2.6.1.39, 2.6.1.57, 2.6.1.7), encoded by ARO8 [A0A0X8HUV6_9SACH] or BNA3 [A0A109UXD9_9SACH].
- L-glutamate + oxaloacetate -> pmet_r_0216_REV in the cytoplasm. aspartate transaminase (reversible) (arm), encoded by AAT2 [A0A0X8HUJ6_9SACH] or AAT1 [A0A125RDX8_9SACH].
- 4.8393e-07 prot_A0A0X8HUJ6 + pmet_r_0216_REV -> 2-oxoglutarate + L-aspartate in the cytoplasm. aspartate transaminase (reversible) (No1), encoded by AAT2 [A0A0X8HUJ6_9SACH].
- 2-oxoglutarate + CO2 + NADPH -> isocitrate + NADP(+) in the cytoplasm. isocitrate dehydrogenase (NADP) (reversible) (EC 1.1.1.42), encoded by IDP2 [YLR174W].
- isocitrate + NADP(+) -> 2-oxoglutarate + CO2 + NADPH in the cytoplasm. isocitrate dehydrogenase (NADP) (EC 1.1.1.42), encoded by IDP2 [YLR174W].
- 2-oxoglutarate + L-tyrosine -> 3-(4-hydroxyphenyl)pyruvate + L-glutamate in the cytoplasm. tyrosine transaminase (reversible) (EC 2.6.1.39, 2.6.1.57), encoded by ARO8 [A0A0X8HUV6_9SACH].
- 2-oxoglutarate + L-aspartate -> pmet_r_0216 in the cytoplasm. aspartate transaminase (arm), encoded by AAT2 [A0A0X8HUJ6_9SACH] or AAT1 [A0A125RDX8_9SACH].
- pmet_r_0216 + 8.6266e-07 prot_A0A0X8HUJ6 -> L-glutamate + oxaloacetate in the cytoplasm. aspartate transaminase (No1), encoded by AAT2 [A0A0X8HUJ6_9SACH].
- pmet_r_0216 + 8.6266e-07 prot_A0A125RDX8 -> L-glutamate + oxaloacetate in the cytoplasm. aspartate transaminase (No2), encoded by AAT1 [A0A125RDX8_9SACH].
- 2-oxoglutarate + erythro-4-hydroxy-L-glutamic acid + 8.6266e-07 prot_A0A0X8HUJ6 -> 4-hydroxy-2-oxoglutarate + L-glutamate in the cytoplasm. L-erythro-4-hydroxyglutamate:2-oxoglutarate aminotransferase (No1), encoded by AAT2 [A0A0X8HUJ6_9SACH].
- isocitrate -> cis-aconitate + H2O in the cytoplasm. cis-aconitate(3-) to isocitrate (reversible) (EC 4.2.1.3), encoded by ACO1 [YLR304C].
- cis-aconitate + H2O -> isocitrate in the cytoplasm. cis-aconitate(3-) to isocitrate (EC 4.2.1.3), encoded by ACO1 [YLR304C].
- cis-aconitate + H2O -> citrate in the cytoplasm. citrate to cis-aconitate(3-), cytoplasmic (reversible) (EC 4.2.1.3), encoded by ACO1 [YLR304C].
- citrate -> cis-aconitate + H2O in the cytoplasm. citrate to cis-aconitate(3-), cytoplasmic (EC 4.2.1.3), encoded by ACO1 [YLR304C].
- ATP + L-aspartate + 1.2237e-06 prot_A0A0X8HRB7 -> 4-phospho-L-aspartate + ADP in the cytoplasm. aspartate kinase (No1), encoded by HOM3 [A0A0X8HRB7_9SACH].
- 4-phospho-L-aspartate + H+ + NADPH -> L-aspartate 4-semialdehyde + NADP(+) + phosphate in the cytoplasm. aspartate-semialdehyde dehydrogenase (EC 1.2.1.11), encoded by HOM2 [A0A109UX83_9SACH].
- 4.8393e-07 prot_A0A125RDX8 + pmet_r_0216_REV -> 2-oxoglutarate + L-aspartate in the cytoplasm. aspartate transaminase (reversible) (No2), encoded by AAT1 [A0A125RDX8_9SACH].